One subsystem of phaeogem Pelvetia canaliculata, a genome-scale metabolic model of Pelvetia canaliculata: 5 reactions and 34 genes.

1. 2-Phospho-D-glycerate hydro-lyase
   2-phospho-D-glycerate ⇌ phosphoenolpyruvate + H2O  (cytosol)
   Genes: (P_canaliculata_contig17_8516_1) or (P_canaliculata_contig6778_20213_1)

2. ATP:pyruvate O2-phosphotransferase
   H+ + phosphoenolpyruvate + ADP → pyruvate + ATP  (cytosol)
   Genes: (P_canaliculata_contig2138_10595_1) or (P_canaliculata_contig114363_1843_1) or (P_canaliculata_contig28343_13024_1) or (P_canaliculata_contig11070_1409_1) or (P_canaliculata_contig114363_1843_1 and P_canaliculata_contig12397_3130_1) or (P_canaliculata_contig40315_15857_1) or (P_canaliculata_contig1101_1326_1)

3. pyruvate dehydrogenase (NAD+)
   pyruvate + NAD+ + CoA → acetyl-CoA + CO2 + NADH  (cytosol)
   Genes: (P_canaliculata_contig5835_18954_1) or (P_canaliculata_contig59074_19100_1) or (P_canaliculata_contig104070_559_1 and P_canaliculata_contig7104_20633_1 and P_canaliculata_contig5945_19147_1) or (P_canaliculata_contig104070_559_1 and P_canaliculata_contig7104_20633_1) or (P_canaliculata_contig18809_9473_1) or (P_canaliculata_contig12_2583_1)

4. 2-Phospho-D-glycerate 2,3-phosphomutase
   2-phospho-D-glycerate ⇌ 3-phospho-D-glycerate  (cytosol)
   Genes: (P_canaliculata_contig51303_17916_1) or (P_canaliculata_contig7587_21188_1) or (P_canaliculata_contig8630_22472_1) or (P_canaliculata_contig20463_10250_1) or (P_canaliculata_contig14814_6094_1) or (P_canaliculata_contig31072_13787_1) or (P_canaliculata_contig363_15007_1) or (P_canaliculata_contig19867_9956_1)

5. ATP:3-phospho-D-glycerate 1-phosphotransferase
   3-phospho-D-glycerate + ATP ⇌ 3-phospho-D-glyceroyl phosphate + ADP  (cytosol)
   Genes: (P_canaliculata_contig36552_15078_1 and P_canaliculata_contig58367_18956_1) or (P_canaliculata_contig18777_9453_1) or (P_canaliculata_contig307_13689_1 and P_canaliculata_contig1_1_1) or (P_canaliculata_contig36552_15078_1) or (P_canaliculata_contig58367_18956_1) or (P_canaliculata_contig4383_16564_1 and P_canaliculata_contig18777_9453_1) or (P_canaliculata_contig2727_12636_1) or (P_canaliculata_contig307_13689_1) or (P_canaliculata_contig32_14002_1) or (P_canaliculata_contig136643_4707_1) or (P_canaliculata_contig2727_12635_1 and P_canaliculata_contig2727_12636_1) or (P_canaliculata_contig1_1_1) or (P_canaliculata_contig4383_16564_1) or (P_canaliculata_contig36552_15078_1 and P_canaliculata_contig32_14002_1 and P_canaliculata_contig58367_18956_1)

Genes: P_canaliculata_contig17_8516_1, P_canaliculata_contig6778_20213_1, P_canaliculata_contig51303_17916_1, P_canaliculata_contig7587_21188_1, P_canaliculata_contig8630_22472_1, P_canaliculata_contig20463_10250_1, P_canaliculata_contig14814_6094_1, P_canaliculata_contig31072_13787_1, P_canaliculata_contig363_15007_1, P_canaliculata_contig19867_9956_1, P_canaliculata_contig2138_10595_1, P_canaliculata_contig114363_1843_1, P_canaliculata_contig28343_13024_1, P_canaliculata_contig11070_1409_1, P_canaliculata_contig12397_3130_1, P_canaliculata_contig40315_15857_1, P_canaliculata_contig1101_1326_1, P_canaliculata_contig36552_15078_1, P_canaliculata_contig58367_18956_1, P_canaliculata_contig18777_9453_1, P_canaliculata_contig307_13689_1, P_canaliculata_contig1_1_1, P_canaliculata_contig4383_16564_1, P_canaliculata_contig2727_12636_1, P_canaliculata_contig32_14002_1, P_canaliculata_contig136643_4707_1, P_canaliculata_contig2727_12635_1, P_canaliculata_contig5835_18954_1, P_canaliculata_contig59074_19100_1, P_canaliculata_contig104070_559_1, P_canaliculata_contig7104_20633_1, P_canaliculata_contig5945_19147_1, P_canaliculata_contig18809_9473_1, P_canaliculata_contig12_2583_1

Subsystem: 1-butanol autotrophic biosynthesis (engineered)